Tuber borchii Tbo3840 v1.0 (Tubbor1)

Carbohydrate-active enzymes of this genome, by CAZy family (JGI protein ids).
Taxonomy ID: 42251
Lineage: cellular organisms; Eukaryota; Opisthokonta; Fungi; Dikarya; Ascomycota; saccharomyceta; Pezizomycotina; Pezizomycetes; Pezizales; Tuberaceae; Tuber
PMID: 29930051
Glycoside Hydrolases (GH) in 105 proteins; GlycosylTransferases (GT) in 79 proteins; Polysaccharide Lyases (PL) in 2 proteins; Carbohydrate Esterases (CE) in 11 proteins; Auxiliary Activitys (AA) in 36 proteins; Carbohydrate-Binding Modules (CBM) in 20 proteins

GH1 (1): 976075
GH2 (3): 1083858; 1135604; 1127072
GH3 (6): 677586; 1118046; 1128595; 1071767; 1086710; 1038904
GH5 (9): 1164674; 1121870; 1126362; 1170891; 1122605; 417608; 1091530; 1124454; 1098409
GH10 (2): 966268; 1061453
GH12 (1): 1156816
GH13 (4): 1015178; 1086390; 1065626; 1114851
GH13+GH133 (1): 1125036
GH13+GT5 (1): 1113956
GH15 (2): 996686; 1065537
GH16 (6): 1129014; 1192145; 1100052; 1098894; 1008615; 988664
GH17 (6): 1003489; 1064076; 984460; 12654; 1130990; 828475
GH18 (5): 1097683; 988418; 1099929; 1071475; 1075727
GH20 (2): 1085576; 244049
GH24 (1): 1134197
GH25 (1): 1197060
GH28 (2): 1141383; 986409
GH31 (5): 1080073; 985110; 1190613; 1101976; 680055
GH32 (1): 1101597
GH36 (2): 648009; 1033765
GH38 (1): 1131250
GH43 (1): 636335
GH47 (5): 1096423; 1140433; 990640; 1112905; 1089662
GH55 (3): 981056; 1102330; 1122450
GH63 (1): 1082359
GH65+CBMnc (1): 1130405
GH72 (3): 488983; 1081736; 1104423
GH72+CBM43 (1): 1100697
GH75 (1): 1094947
GH76 (4): 1191289; 980985; 1177028; 1104105
GH78 (2): 1137410; 982928
GH81 (4): 983000; 583648; 1126872; 1104409
GH85 (3): 1121951; 1121955; 1165291
GH92 (1): 994918
GH125 (1): 1095512
GH128 (1): 1126867
GH132 (1): 1099792
GH152 (1): 945444
GHnc (5): 779773; 989249; 1037499; 1062860; 1121851
GT1 (5): 1039733; 978499; 1114834; 1001165; 1031208
GT2 (20): 1101190; 996720; 1120427; 1076468; 1161769; 1141335; 975525; 1166150; 1069200; 981451; 1120370; 1119589; 1168392; 1127377; 1166153; 1003144; 547015; 1135736; 967016; 960894
GT3 (1): 986298
GT4 (8): 1082978; 1074283; 969502; 1077883; 1047641; 1101817; 1168589; 1076047
GT8 (2): 993759; 1092576
GT15 (5): 1103240; 1101758; 1100081; 1081695; 1099282
GT20 (3): 1019344; 987673; 984358
GT21 (1): 53383
GT22 (4): 1075912; 1192199; 1098705; 505305
GT24 (1): 1091487
GT32 (2): 981204; 101545
GT33 (1): 969540
GT34 (2): 1061349; 1121041
GT35 (1): 976205
GT39 (3): 1041515; 1078144; 1017152
GT41 (1): 1124648
GT48 (1): 1124830
GT50 (1): 966850
GT57 (3): 1098126; 979722; 930967
GT58 (1): 1116883
GT59 (1): 471663
GT62 (3): 1000032; 1093833; 1125355
GT66 (1): 1078740
GT69 (3): 1086660; 1058223; 1098908
GT76 (1): 1192659
GT90 (1): 1094741
GTnc (2): 1135323; 1169589
PL1 (1): 1102765
PL4 (1): 998439
CE4 (3): 1112947; 1103281; 1000992
CE5 (1): 902534
CE8 (1): 1099399
CE12 (3): 989729; 1071974; 1098789
AA1 (6): 969986; 1014809; 66713; 962701; 504688; 1118788
AA2 (1): 64849
AA3 (7): 974026; 1132467; 1188961; 1076504; 973956; 1136584; 1098635
AA6 (1): 1043559
AA9 (3): 1153521; 1107592; 1112172
AA9+CBM1 (3): 1137751; 1137746; 1111761
AA11 (12): 995570; 225682; 1060294; 986479; 824101; 1108536; 788397; 1026479; 1086767; 1073588; 1101258; 1061679
AA12 (1): 1120847
AA14 (1): 1077220
CBM18+CBM18+CBM18 (2): 1069004; 1102274
CBM18+CBM18+CBM18+AA5 (1): 1133392
CBM18+CBM18+CBM18+CE4 (1): 965149
CBM18+CE4 (2): 1090460; 1116561
CBM18+GH16 (1): 1066365
CBM21 (1): 562348
CBM21+GH13 (1): 978794
CBM48 (2): 1098358; 299900
CBM48+GH13 (1): 1089650
CBM50 (1): 980654
CBM52 (1): 1072191
CBM52+CBM52 (1): 1130570